A KEGG organism pathway
Organism: Pantoea eucrina (Prokaryotes > Bacteria > Enterobacteria > Pantoea)
Genes are placed on KEGG's reference pathway by orthology. The organism may not use every step.

Reactions
* Formaldehyde => Formate. Formaldehyde + NAD+ + H2O <=> Formate + NADH + H+ (R00604, EC 1.2.1.46). Catalysed by glutathione-independent formaldehyde dehydrogenase: LAC65_16655.
* Chloroacetic acid => Glycolate. Chloroacetic acid + H2O <=> Glycolate + Hydrochloric acid (R05287, EC 3.8.1.2). Catalysed by 2-haloacid dehalogenase: LAC65_16230.
* trans-3-Chloro-2-propene-1-ol => trans-3-Chloroallyl aldehyde. trans-3-Chloro-2-propene-1-ol + NAD+ <=> trans-3-Chloroallyl aldehyde + NADH + H+ (R05233, EC 1.1.1.1). Catalysed by S-(hydroxymethyl)glutathione dehydrogenase / alcohol dehydrogenase: LAC65_10195; acetaldehyde dehydrogenase / alcohol dehydrogenase: adhE (LAC65_08250).
* cis-3-Chloro-2-propene-1-ol => cis-3-Chloroallyl aldehyde. cis-3-Chloro-2-propene-1-ol + NAD+ <=> cis-3-Chloroallyl aldehyde + NADH + H+ (R05234, EC 1.1.1.1). Catalysed by S-(hydroxymethyl)glutathione dehydrogenase / alcohol dehydrogenase: LAC65_10195; acetaldehyde dehydrogenase / alcohol dehydrogenase: adhE.

The pathway described above: Chloroalkane and chloroalkene degradation - Pantoea eucrina
KEGG pathway per00625
Class: Metabolism > Xenobiotics biodegradation and metabolism
